Propanoate metabolism in Bradyrhizobium erythrophlei GAS242
Subsystem of EMBL GEMs Bradyrhizobium erythrophlei GAS242, a genome-scale metabolic model of Bradyrhizobium erythrophlei GAS242. It holds 3 reactions and 4 genes.
The model file names no subsystems; reactions are grouped by the subsystem or pathway that their identifiers have in BiGG, VMH, KEGG or MetaCyc, so a group may be only a fragment of its pathway.

1. Acetyl-CoA synthase (propionate), EC 6.2.1.17
   ATP + Coenzyme A + Propionate (n-C3:0) => AMP + Propanoyl-CoA + Diphosphate  (cytosol)
   Genes: WP_079564802.1 or WP_079566649.1 or WP_079568918.1

2. Propionyl-CoA carboxylase, EC 6.4.1.3
   ATP + Bicarbonate + Propanoyl-CoA => ADP + H+ + (S)-Methylmalonyl-CoA + Phosphate  (cytosol)
   Genes: WP_079568910.1

3. (S)-Methylmalonate semialdehyde:NAD+ oxidoreductase (CoA-propanoylating), EC 1.2.1.27
   Coenzyme A + Nicotinamide adenine dinucleotide + (S)-Methylmalonate semialdehyde => CO2 + Nicotinamide adenine dinucleotide - reduced + Propanoyl-CoA  (cytosol)